# Enzyme classification > EC_1 oxidoreductases > EC_1.10 oxidoreductase acting on diphenol or related substance as donor

Organism: Chenopodium quinoa
Source: MapMan bin assignment (MapMan store resource 546)

Genes assigned to this bin (49):
- aur62000248-ra
- aur62000249-ra
- aur62001871-ra
- aur62001968-ra
- aur62001969-ra
- aur62002192-ra
- aur62003834-ra
- aur62003835-ra
- aur62003837-ra
- aur62003838-ra
- aur62004067-ra
- aur62004112-ra
- aur62004515-ra
- aur62006593-ra
- aur62006594-ra
- aur62007473-ra
- aur62007580-ra
- aur62007627-ra
- aur62008115-ra
- aur62009523-ra
- aur62009669-ra
- aur62009670-ra
- aur62009985-ra
- aur62012314-ra
- aur62012724-ra
- aur62012974-ra
- aur62013836-ra
- aur62014200-ra
- aur62015519-ra
- aur62021932-ra
- aur62022400-ra
- aur62022401-ra
- aur62022740-ra
- aur62022954-ra
- aur62023636-ra
- aur62025097-ra
- aur62028693-ra
- aur62033563-ra
- aur62034767-ra
- aur62035242-ra
- aur62036769-ra
- aur62037151-ra
- aur62039931-ra
- aur62040751-ra
- aur62041203-ra
- aur62043019-ra
- aur62043540-ra
- aur62043759-ra
- aur62044333-ra

Identifier: 50.1.10
Parent bin: Enzyme classification > EC_1 oxidoreductases
